IMP biosynthesis via de novo pathway in Streptosporangium album

Class: Purine metabolism. Proteins placed by automatic annotation (unreviewed entries).

Sub-pathway: IMP from 5-formamido-1-(5-phospho-D-ribosyl)imidazole-4-carboxamide
Step 1 of 1: IMP cyclohydrolase (EC 3.5.4.10); phosphoribosylaminoimidazolecarboxamide formyltransferase (EC 2.1.2.3). Genes: purH (FHR32_004033, A0A7W7RY49)
  IMP + H2O = 5-formamido-1-(5-phospho-D-ribosyl)imidazole-4-carboxamide [RHEA:18445]
  (6R)-10-formyltetrahydrofolate + 5-amino-1-(5-phospho-beta-D-ribosyl)imidazole-4-carboxamide = 5-formamido-1-(5-phospho-D-ribosyl)imidazole-4-carboxamide + (6S)-5,6,7,8-tetrahydrofolate [RHEA:22192]

Sub-pathway: N(1)-(5-phospho-D-ribosyl)glycinamide from 5-phospho-alpha-D-ribose 1-diphosphate
Step 1 of 2: amidophosphoribosyltransferase (EC 2.4.2.14). Genes: purF (FHR32_002394, A0A7W7RTT5)
  5-phospho-beta-D-ribosylamine + L-glutamate + diphosphate = 5-phospho-alpha-D-ribose 1-diphosphate + L-glutamine + H2O [RHEA:14905]
Step 2 of 2: phosphoribosylamine--glycine ligase (EC 6.3.4.13). Genes: purD (FHR32_003090, A0A7W7RV71)
  5-phospho-beta-D-ribosylamine + glycine + ATP = N(1)-(5-phospho-beta-D-ribosyl)glycinamide + ADP + phosphate + H(+) [RHEA:17453]

Sub-pathway: N(2)-formyl-N(1)-(5-phospho-D-ribosyl)glycinamide from N(1)-(5-phospho-D-ribosyl)glycinamide (10-formyl THF route)
Step 1 of 1: phosphoribosylglycinamide formyltransferase 1 (EC 2.1.2.2). Genes: FHR32_004032 (A0A7W7RXG9)
  N(1)-(5-phospho-beta-D-ribosyl)glycinamide + (6R)-10-formyltetrahydrofolate = N(2)-formyl-N(1)-(5-phospho-beta-D-ribosyl)glycinamide + (6S)-5,6,7,8-tetrahydrofolate + H(+) [RHEA:15053]

Sub-pathway: 5-amino-1-(5-phospho-D-ribosyl)imidazole from N(2)-formyl-N(1)-(5-phospho-D-ribosyl)glycinamide
Step 1 of 2: phosphoribosylformylglycinamidine synthase (EC 6.3.5.3). Genes: purS (FHR32_002384, A0A7W7RTS9), purL (FHR32_002387, A0A7W7W898)
  N(2)-formyl-N(1)-(5-phospho-beta-D-ribosyl)glycinamide + L-glutamine + ATP + H2O = 2-formamido-N(1)-(5-O-phospho-beta-D-ribosyl)acetamidine + L-glutamate + ADP + phosphate + H(+) [RHEA:17129]
Step 1 of 2: phosphoribosylformylglycinamidine synthase (EC 6.3.5.3); glutaminase (EC 3.5.1.2). Genes: purQ (FHR32_002386, A0A7W7RVC8)
  N(2)-formyl-N(1)-(5-phospho-beta-D-ribosyl)glycinamide + L-glutamine + ATP + H2O = 2-formamido-N(1)-(5-O-phospho-beta-D-ribosyl)acetamidine + L-glutamate + ADP + phosphate + H(+) [RHEA:17129]
  L-glutamine + H2O = L-glutamate + NH4(+) [RHEA:15889]
Step 2 of 2: phosphoribosylformylglycinamidine cyclo-ligase (EC 6.3.3.1). Genes: purM (FHR32_002395, A0A7W7RTT2)
  2-formamido-N(1)-(5-O-phospho-beta-D-ribosyl)acetamidine + ATP = 5-amino-1-(5-phospho-beta-D-ribosyl)imidazole + ADP + phosphate + H(+) [RHEA:23032]

Sub-pathway: 5-amino-1-(5-phospho-D-ribosyl)imidazole-4-carboxylate from 5-amino-1-(5-phospho-D-ribosyl)imidazole (N5-CAIR route)
Step 1 of 2: 5-(carboxyamino)imidazole ribonucleotide synthase (EC 6.3.4.18). Genes: purK (FHR32_004121, A0A7W7RX15)
  5-amino-1-(5-phospho-beta-D-ribosyl)imidazole + hydrogencarbonate + ATP = 5-carboxyamino-1-(5-phospho-D-ribosyl)imidazole + ADP + phosphate + 2 H(+) [RHEA:19317]
Step 2 of 2: 5-(carboxyamino)imidazole ribonucleotide mutase (EC 5.4.99.18). Genes: purE (FHR32_004122, A0A7W7RXN6)
  5-carboxyamino-1-(5-phospho-D-ribosyl)imidazole + H(+) = 5-amino-1-(5-phospho-D-ribosyl)imidazole-4-carboxylate [RHEA:13193]

Sub-pathway: 5-amino-1-(5-phospho-D-ribosyl)imidazole-4-carboxamide from 5-amino-1-(5-phospho-D-ribosyl)imidazole-4-carboxylate
Step 1 of 2: phosphoribosylaminoimidazolesuccinocarboxamide synthase (EC 6.3.2.6). Genes: FHR32_002110 (A0A7W7RT92), purC (FHR32_004447, A0A7W7RXZ8)
  5-amino-1-(5-phospho-D-ribosyl)imidazole-4-carboxylate + L-aspartate + ATP = (2S)-2-[5-amino-1-(5-phospho-beta-D-ribosyl)imidazole-4-carboxamido]succinate + ADP + phosphate + 2 H(+) [RHEA:22628]
Step 2 of 2: adenylosuccinate lyase (EC 4.3.2.2). Genes: FHR32_007916 (A0A7W7WDV0)
  (2S)-2-[5-amino-1-(5-phospho-beta-D-ribosyl)imidazole-4-carboxamido]succinate = 5-amino-1-(5-phospho-beta-D-ribosyl)imidazole-4-carboxamide + fumarate [RHEA:23920]
  N(6)-(1,2-dicarboxyethyl)-AMP = fumarate + AMP [RHEA:16853]

Sub-pathway: formate from 10-formyl-5,6,7,8-tetrahydrofolate
Step 1 of 1: formyltetrahydrofolate deformylase (EC 3.5.1.10). Genes: purU (FHR32_000747, A0A7W7RRA9)
  (6R)-10-formyltetrahydrofolate + H2O = (6S)-5,6,7,8-tetrahydrofolate + formate + H(+) [RHEA:19833]
